Regulon: Phvul.009G089300 targets
Species: Phaseolus vulgaris
Database: PlantRegMap
Method: promoter scan with the factor's binding motif, no further support

Genes with the motif in their promoter (1674):
Phvul.001G003900, Phvul.001G005000, Phvul.001G009200, Phvul.001G010200, Phvul.001G010600, Phvul.001G012100, Phvul.001G015500, Phvul.001G016000, Phvul.001G016900, Phvul.001G017800, Phvul.001G018500, Phvul.001G019300, Phvul.001G020500, Phvul.001G026000, Phvul.001G029300, Phvul.001G029900, Phvul.001G031700, Phvul.001G032300, Phvul.001G033300, Phvul.001G033400, Phvul.001G033600, Phvul.001G034400, Phvul.001G035300, Phvul.001G038300, Phvul.001G038600,
Phvul.001G039200, Phvul.001G040200, Phvul.001G044400, Phvul.001G050200, Phvul.001G051800, Phvul.001G054100, Phvul.001G056200, Phvul.001G061600, Phvul.001G063500, Phvul.001G064000, Phvul.001G067800, Phvul.001G070500, Phvul.001G071100, Phvul.001G072200, Phvul.001G074700, Phvul.001G075800, Phvul.001G076400, Phvul.001G079500, Phvul.001G079900, Phvul.001G081100, Phvul.001G081900, Phvul.001G085000, Phvul.001G085100, Phvul.001G087000, Phvul.001G087300,
Phvul.001G087900, Phvul.001G090000, Phvul.001G093100, Phvul.001G093500, Phvul.001G096000, Phvul.001G097000, Phvul.001G097600, Phvul.001G099100, Phvul.001G100000, Phvul.001G100600, Phvul.001G102400, Phvul.001G104400, Phvul.001G104500, Phvul.001G106800, Phvul.001G108500, Phvul.001G110400, Phvul.001G113700, Phvul.001G114700, Phvul.001G116400, Phvul.001G116700, Phvul.001G117800, Phvul.001G118200, Phvul.001G118800, Phvul.001G121200, Phvul.001G123500,
Phvul.001G125200, Phvul.001G128700, Phvul.001G130400, Phvul.001G131400, Phvul.001G132800, Phvul.001G134800, Phvul.001G135300, Phvul.001G135600, Phvul.001G136200, Phvul.001G137900, Phvul.001G145200, Phvul.001G146300, Phvul.001G148900, Phvul.001G150000, Phvul.001G150700, Phvul.001G154500, Phvul.001G155800, Phvul.001G155900, Phvul.001G156300, Phvul.001G157600, Phvul.001G158300, Phvul.001G158900, Phvul.001G160900, Phvul.001G163000, Phvul.001G165100,
Phvul.001G165600, Phvul.001G166000, Phvul.001G167200, Phvul.001G167400, Phvul.001G167700, Phvul.001G169000, Phvul.001G169200, Phvul.001G170500, Phvul.001G172200, Phvul.001G172600, Phvul.001G174100, Phvul.001G174700, Phvul.001G174900, Phvul.001G176000, Phvul.001G177500, Phvul.001G177600, Phvul.001G177700, Phvul.001G186500, Phvul.001G187100, Phvul.001G187300, Phvul.001G188500, Phvul.001G190000, Phvul.001G191400, Phvul.001G191800, Phvul.001G193300,
Phvul.001G193700, Phvul.001G194700, Phvul.001G194800, Phvul.001G195400, Phvul.001G196600, Phvul.001G197800, Phvul.001G198100, Phvul.001G198300, Phvul.001G205200, Phvul.001G207200, Phvul.001G210500, Phvul.001G210800, Phvul.001G211600, Phvul.001G213900, Phvul.001G216500, Phvul.001G216600, Phvul.001G221800, Phvul.001G222200, Phvul.001G226400, Phvul.001G226800, Phvul.001G227200, Phvul.001G228900, Phvul.001G229500, Phvul.001G233300, Phvul.001G233600,
Phvul.001G234700, Phvul.001G239300, Phvul.001G240900, Phvul.001G241700, Phvul.001G243600, Phvul.001G243700, Phvul.001G245100, Phvul.001G245400, Phvul.001G246100, Phvul.001G249100, Phvul.001G251000, Phvul.001G251100, Phvul.001G253700, Phvul.001G254600, Phvul.001G255600, Phvul.001G255700, Phvul.001G255800, Phvul.001G256700, Phvul.001G261900, Phvul.001G262300, Phvul.001G262400, Phvul.001G266500, Phvul.001G266700, Phvul.001G268700, Phvul.001G269200,
Phvul.002G001200, Phvul.002G006500, Phvul.002G008900, Phvul.002G009200, Phvul.002G010700, Phvul.002G013100, Phvul.002G013900, Phvul.002G014400, Phvul.002G014900, Phvul.002G015200, Phvul.002G017600, Phvul.002G018200, Phvul.002G018300, Phvul.002G019500, Phvul.002G021400, Phvul.002G023600, Phvul.002G026700, Phvul.002G028500, Phvul.002G030800, Phvul.002G030900, Phvul.002G033000, Phvul.002G033200, Phvul.002G035900, Phvul.002G036000, Phvul.002G036400,
Phvul.002G036900, Phvul.002G038100, Phvul.002G038800, Phvul.002G041900, Phvul.002G042700, Phvul.002G043100, Phvul.002G045100, Phvul.002G048000, Phvul.002G051000, Phvul.002G052700, Phvul.002G053200, Phvul.002G055400, Phvul.002G057000, Phvul.002G059700, Phvul.002G059800, Phvul.002G060600, Phvul.002G063000, Phvul.002G066700, Phvul.002G066900, Phvul.002G069900, Phvul.002G072700, Phvul.002G072900, Phvul.002G074600, Phvul.002G075100, Phvul.002G075300,
Phvul.002G082500, Phvul.002G082800, Phvul.002G082900, Phvul.002G083800, Phvul.002G085100, Phvul.002G085200, Phvul.002G086800, Phvul.002G088200, Phvul.002G092100, Phvul.002G095200, Phvul.002G096200, Phvul.002G096900, Phvul.002G099000, Phvul.002G099700, Phvul.002G100100, Phvul.002G101700, Phvul.002G102100, Phvul.002G102500, Phvul.002G102700, Phvul.002G103600, Phvul.002G103700, Phvul.002G108100, Phvul.002G108200, Phvul.002G112800, Phvul.002G116500,
Phvul.002G117000, Phvul.002G118000, Phvul.002G118500, Phvul.002G119400, Phvul.002G122900, Phvul.002G124000, Phvul.002G124500, Phvul.002G126700, Phvul.002G128600, Phvul.002G132700, Phvul.002G132900, Phvul.002G133800, Phvul.002G134500, Phvul.002G136100, Phvul.002G136600, Phvul.002G145600, Phvul.002G146100, Phvul.002G146400, Phvul.002G147800, Phvul.002G149000, Phvul.002G149800, Phvul.002G150600, Phvul.002G150900, Phvul.002G155400, Phvul.002G157700,
Phvul.002G158700, Phvul.002G162600, Phvul.002G163500, Phvul.002G163700, Phvul.002G164600, Phvul.002G166700, Phvul.002G167800, Phvul.002G176700, Phvul.002G178400, Phvul.002G181600, Phvul.002G181900, Phvul.002G182500, Phvul.002G184300, Phvul.002G185500, Phvul.002G186000, Phvul.002G186200, Phvul.002G187000, Phvul.002G197400, Phvul.002G200500, Phvul.002G200900, Phvul.002G203900, Phvul.002G206600, Phvul.002G208300, Phvul.002G208600, Phvul.002G208900,
Phvul.002G210100, Phvul.002G210200, Phvul.002G210300, Phvul.002G210500, Phvul.002G211800, Phvul.002G214200, Phvul.002G217200, Phvul.002G220200, Phvul.002G223400, Phvul.002G228100, Phvul.002G229800, Phvul.002G232500, Phvul.002G238300, Phvul.002G244400, Phvul.002G246700, Phvul.002G248300, Phvul.002G248600, Phvul.002G249500, Phvul.002G251400, Phvul.002G252700, Phvul.002G254200, Phvul.002G259100, Phvul.002G262300, Phvul.002G262400, Phvul.002G263000,
Phvul.002G263600, Phvul.002G265300, Phvul.002G267800, Phvul.002G268300, Phvul.002G268600, Phvul.002G272000, Phvul.002G276900, Phvul.002G277000, Phvul.002G278100, Phvul.002G281600, Phvul.002G282500, Phvul.002G283800, Phvul.002G285600, Phvul.002G286600, Phvul.002G288700, Phvul.002G289600, Phvul.002G289700, Phvul.002G290400, Phvul.002G291500, Phvul.002G291600, Phvul.002G295400, Phvul.002G295800, Phvul.002G296400, Phvul.002G298900, Phvul.002G300800,
Phvul.002G301400, Phvul.002G305400, Phvul.002G306800, Phvul.002G308000, Phvul.002G309600, Phvul.002G312200, Phvul.002G315100, Phvul.002G317100, Phvul.002G319500, Phvul.002G320700, Phvul.002G321400, Phvul.002G324000, Phvul.002G324300, Phvul.002G324600, Phvul.002G326200, Phvul.002G326400, Phvul.002G330200, Phvul.002G331800, Phvul.002G332000, Phvul.002G333600, Phvul.003G000100, Phvul.003G001400, Phvul.003G001700, Phvul.003G005900, Phvul.003G006300,
Phvul.003G006800, Phvul.003G014700, Phvul.003G017000, Phvul.003G020000, Phvul.003G020100, Phvul.003G021600, Phvul.003G027300, Phvul.003G031000, Phvul.003G035200, Phvul.003G035600, Phvul.003G036500, Phvul.003G037200, Phvul.003G040600, Phvul.003G043000, Phvul.003G044500, Phvul.003G044900, Phvul.003G051000, Phvul.003G051200, Phvul.003G056100, Phvul.003G056200, Phvul.003G056700, Phvul.003G057400, Phvul.003G060100, Phvul.003G060400, Phvul.003G063800,
Phvul.003G064000, Phvul.003G065700, Phvul.003G069900, Phvul.003G072300, Phvul.003G072700, Phvul.003G073000, Phvul.003G073100, Phvul.003G073800, Phvul.003G074400, Phvul.003G074500, Phvul.003G075900, Phvul.003G077300, Phvul.003G078800, Phvul.003G079000, Phvul.003G083600, Phvul.003G085600, Phvul.003G086600, Phvul.003G088000, Phvul.003G088700, Phvul.003G089100, Phvul.003G089600, Phvul.003G090900, Phvul.003G091700, Phvul.003G092100, Phvul.003G093500,
Phvul.003G094700, Phvul.003G094800, Phvul.003G095000, Phvul.003G095100, Phvul.003G095600, Phvul.003G097200, Phvul.003G097500, Phvul.003G104700, Phvul.003G110800, Phvul.003G111400, Phvul.003G112900, Phvul.003G113000, Phvul.003G113500, Phvul.003G115600, Phvul.003G115900, Phvul.003G116200, Phvul.003G118700, Phvul.003G119600, Phvul.003G119800, Phvul.003G121100, Phvul.003G121400, Phvul.003G121900, Phvul.003G123000, Phvul.003G125400, Phvul.003G126700,
Phvul.003G128600, Phvul.003G129100, Phvul.003G129400, Phvul.003G129700, Phvul.003G130900, Phvul.003G131100, Phvul.003G131500, Phvul.003G132500, Phvul.003G132900, Phvul.003G134700, Phvul.003G135300, Phvul.003G137500, Phvul.003G138300, Phvul.003G139500, Phvul.003G140600, Phvul.003G143400, Phvul.003G144500, Phvul.003G144800, Phvul.003G145000, Phvul.003G145600, Phvul.003G147600, Phvul.003G147700, Phvul.003G150800, Phvul.003G154400, Phvul.003G154600,
Phvul.003G157400, Phvul.003G160800, Phvul.003G162300, Phvul.003G165400, Phvul.003G167600, Phvul.003G167700, Phvul.003G167800, Phvul.003G168900, Phvul.003G171200, Phvul.003G172100, Phvul.003G175200, Phvul.003G180800, Phvul.003G184700, Phvul.003G185000, Phvul.003G190300, Phvul.003G191100, Phvul.003G191800, Phvul.003G193000, Phvul.003G194300, Phvul.003G198000, Phvul.003G199100, Phvul.003G199200, Phvul.003G201000, Phvul.003G202400, Phvul.003G202500,
Phvul.003G203700, Phvul.003G206400, Phvul.003G206900, Phvul.003G207300, Phvul.003G208600, Phvul.003G209000, Phvul.003G210100, Phvul.003G212100, Phvul.003G212300, Phvul.003G212500, Phvul.003G212900, Phvul.003G216900, Phvul.003G219500, Phvul.003G220100, Phvul.003G222600, Phvul.003G229400, Phvul.003G229500, Phvul.003G230300, Phvul.003G232000, Phvul.003G233300, Phvul.003G234700, Phvul.003G236300, Phvul.003G237100, Phvul.003G239600, Phvul.003G240100,
Phvul.003G241500, Phvul.003G241600, Phvul.003G242200, Phvul.003G242600, Phvul.003G243000, Phvul.003G250000, Phvul.003G250700, Phvul.003G251200, Phvul.003G251600, Phvul.003G252200, Phvul.003G253500, Phvul.003G254400, Phvul.003G254600, Phvul.003G254700, Phvul.003G256600, Phvul.003G257200, Phvul.003G258900, Phvul.003G259700, Phvul.003G261100, Phvul.003G262400, Phvul.003G262500, Phvul.003G263000, Phvul.003G264000, Phvul.003G265800, Phvul.003G266300,
Phvul.003G266600, Phvul.003G267200, Phvul.003G269100, Phvul.003G271800, Phvul.003G278800, Phvul.003G278900, Phvul.003G279600, Phvul.003G280400, Phvul.003G282800, Phvul.003G283900, Phvul.003G284100, Phvul.003G284300, Phvul.003G285900, Phvul.003G289300, Phvul.003G289700, Phvul.003G290800, Phvul.003G291200, Phvul.003G294800, Phvul.003G295100, Phvul.004G001100, Phvul.004G001200, Phvul.004G001300, Phvul.004G001400, Phvul.004G004200, Phvul.004G004300,
Phvul.004G004500, Phvul.004G005200, Phvul.004G008600, Phvul.004G011300, Phvul.004G011700, Phvul.004G012400, Phvul.004G013700, Phvul.004G017300, Phvul.004G023900, Phvul.004G024400, Phvul.004G026600, Phvul.004G028000, Phvul.004G030000, Phvul.004G039100, Phvul.004G039400, Phvul.004G042300, Phvul.004G045300, Phvul.004G046500, Phvul.004G052800, Phvul.004G052900, Phvul.004G053700, Phvul.004G056000, Phvul.004G057500, Phvul.004G060200, Phvul.004G060500,
Phvul.004G063300, Phvul.004G064900, Phvul.004G067700, Phvul.004G069100, Phvul.004G073900, Phvul.004G075400, Phvul.004G075600, Phvul.004G084500, Phvul.004G085300, Phvul.004G085700, Phvul.004G086700, Phvul.004G086800, Phvul.004G086900, Phvul.004G087800, Phvul.004G089900, Phvul.004G090300, Phvul.004G091100, Phvul.004G094100, Phvul.004G095900, Phvul.004G096400, Phvul.004G102600, Phvul.004G103100, Phvul.004G105200, Phvul.004G105700, Phvul.004G105900,
Phvul.004G106200, Phvul.004G108300, Phvul.004G108400, Phvul.004G109200, Phvul.004G109900, Phvul.004G114600, Phvul.004G116000, Phvul.004G117200, Phvul.004G120900, Phvul.004G123400, Phvul.004G124800, Phvul.004G127500, Phvul.004G127900, Phvul.004G128000, Phvul.004G130400, Phvul.004G130900, Phvul.004G131300, Phvul.004G133200, Phvul.004G136700, Phvul.004G139000, Phvul.004G144600, Phvul.004G146200, Phvul.004G146500, Phvul.004G158100, Phvul.004G158200,
Phvul.004G158300, Phvul.004G160000, Phvul.004G170000, Phvul.004G177000, Phvul.004G177300, Phvul.004G177700, Phvul.005G000900, Phvul.005G001500, Phvul.005G001600, Phvul.005G001900, Phvul.005G002000, Phvul.005G002100, Phvul.005G008200, Phvul.005G010400, Phvul.005G016200, Phvul.005G019400, Phvul.005G019500, Phvul.005G023800, Phvul.005G025800, Phvul.005G029300, Phvul.005G029500, Phvul.005G029900, Phvul.005G030700, Phvul.005G032500, Phvul.005G033000,
Phvul.005G034200, Phvul.005G035400, Phvul.005G036000, Phvul.005G037500, Phvul.005G040300, Phvul.005G040500, Phvul.005G041200, Phvul.005G041300, Phvul.005G046500, Phvul.005G048000, Phvul.005G052600, Phvul.005G052900, Phvul.005G056400, Phvul.005G057000, Phvul.005G059700, Phvul.005G063100, Phvul.005G067200, Phvul.005G068300, Phvul.005G073900, Phvul.005G078600, Phvul.005G078800, Phvul.005G079300, Phvul.005G079700, Phvul.005G079800, Phvul.005G079900,
Phvul.005G080000, Phvul.005G080300, Phvul.005G081900, Phvul.005G084100, Phvul.005G084600, Phvul.005G084700, Phvul.005G084800, Phvul.005G086300, Phvul.005G089200, Phvul.005G089700, Phvul.005G092500, Phvul.005G092600, Phvul.005G096300, Phvul.005G096700, Phvul.005G098000, Phvul.005G098400, Phvul.005G098700, Phvul.005G099800, Phvul.005G100000, Phvul.005G103200, Phvul.005G103600, Phvul.005G104900, Phvul.005G105400, Phvul.005G105900, Phvul.005G106600,
Phvul.005G107300, Phvul.005G110300, Phvul.005G115100, Phvul.005G120800, Phvul.005G122700, Phvul.005G131900, Phvul.005G137100, Phvul.005G138100, Phvul.005G138500, Phvul.005G139800, Phvul.005G140700, Phvul.005G140800, Phvul.005G141100, Phvul.005G141400, Phvul.005G142300, Phvul.005G143000, Phvul.005G143300, Phvul.005G145600, Phvul.005G146200, Phvul.005G147400, Phvul.005G149000, Phvul.005G149600, Phvul.005G154000, Phvul.005G155400, Phvul.005G155900,
Phvul.005G156400, Phvul.005G156600, Phvul.005G158900, Phvul.005G161500, Phvul.005G163000, Phvul.005G163200, Phvul.005G164000, Phvul.005G164800, Phvul.005G166300, Phvul.005G166900, Phvul.005G167400, Phvul.005G173000, Phvul.005G173600, Phvul.005G175900, Phvul.005G176900, Phvul.005G177100, Phvul.005G177500, Phvul.005G178100, Phvul.005G179900, Phvul.005G180600, Phvul.005G181800, Phvul.005G182900, Phvul.005G183600, Phvul.005G184000, Phvul.005G184100,
Phvul.005G184300, Phvul.005G184400, Phvul.005G184500, Phvul.005G184600, Phvul.005G184900, Phvul.005G185000, Phvul.005G185100, Phvul.005G186100, Phvul.006G003500, Phvul.006G005800, Phvul.006G006400, Phvul.006G007100, Phvul.006G007200, Phvul.006G007300, Phvul.006G008200, Phvul.006G008800, Phvul.006G011800, Phvul.006G018400, Phvul.006G021300, Phvul.006G021700, Phvul.006G022100, Phvul.006G022400, Phvul.006G023800, Phvul.006G024500, Phvul.006G028000,
Phvul.006G028200, Phvul.006G028700, Phvul.006G029700, Phvul.006G029800, Phvul.006G031700, Phvul.006G031800, Phvul.006G032900, Phvul.006G033600, Phvul.006G034800, Phvul.006G036800, Phvul.006G042600, Phvul.006G046700, Phvul.006G049600, Phvul.006G053700, Phvul.006G054600, Phvul.006G057400, Phvul.006G057900, Phvul.006G058700, Phvul.006G060200, Phvul.006G060400, Phvul.006G063400, Phvul.006G063700, Phvul.006G064600, Phvul.006G066400, Phvul.006G068100,
Phvul.006G069000, Phvul.006G070200, Phvul.006G074600, Phvul.006G075500, Phvul.006G075800, Phvul.006G076500, Phvul.006G077100, Phvul.006G079200, Phvul.006G080000, Phvul.006G080600, Phvul.006G083100, Phvul.006G083800, Phvul.006G084000, Phvul.006G088100, Phvul.006G093700, Phvul.006G096500, Phvul.006G100900, Phvul.006G102200, Phvul.006G107000, Phvul.006G109700, Phvul.006G110900, Phvul.006G111400, Phvul.006G113500, Phvul.006G115100, Phvul.006G117500,
Phvul.006G119400, Phvul.006G119600, Phvul.006G120300, Phvul.006G123200, Phvul.006G126300, Phvul.006G126600, Phvul.006G128500, Phvul.006G136900, Phvul.006G137400, Phvul.006G138200, Phvul.006G139300, Phvul.006G139400, Phvul.006G139600, Phvul.006G142800, Phvul.006G143200, Phvul.006G144700, Phvul.006G146900, Phvul.006G147000, Phvul.006G147200, Phvul.006G148600, Phvul.006G151200, Phvul.006G156300, Phvul.006G157000, Phvul.006G157800, Phvul.006G161100,
Phvul.006G164100, Phvul.006G164700, Phvul.006G169200, Phvul.006G169700, Phvul.006G174500, Phvul.006G175100, Phvul.006G177600, Phvul.006G178100, Phvul.006G178500, Phvul.006G179200, Phvul.006G180200, Phvul.006G181300, Phvul.006G182200, Phvul.006G184100, Phvul.006G184800, Phvul.006G186200, Phvul.006G188100, Phvul.006G188400, Phvul.006G196400, Phvul.006G198900, Phvul.006G199000, Phvul.006G201300, Phvul.006G202000, Phvul.006G202100, Phvul.006G205300,
Phvul.006G207000, Phvul.006G210100, Phvul.006G220500, Phvul.006G220900, Phvul.007G000800, Phvul.007G001200, Phvul.007G001300, Phvul.007G001800, Phvul.007G001900, Phvul.007G002200, Phvul.007G005100, Phvul.007G008100, Phvul.007G011000, Phvul.007G012300, Phvul.007G012800, Phvul.007G014400, Phvul.007G017100, Phvul.007G021500, Phvul.007G022200, Phvul.007G022700, Phvul.007G023400, Phvul.007G023800, Phvul.007G026400, Phvul.007G026600, Phvul.007G028400,
Phvul.007G030000, Phvul.007G031000, Phvul.007G031900, Phvul.007G032100, Phvul.007G037800, Phvul.007G039200, Phvul.007G039400, Phvul.007G040200, Phvul.007G044500, Phvul.007G049100, Phvul.007G049300, Phvul.007G050000, Phvul.007G051000, Phvul.007G052800, Phvul.007G053900, Phvul.007G057100, Phvul.007G058300, Phvul.007G058500, Phvul.007G058600, Phvul.007G059300, Phvul.007G059700, Phvul.007G060000, Phvul.007G060100, Phvul.007G063700, Phvul.007G065000,
Phvul.007G066600, Phvul.007G067500, Phvul.007G070700, Phvul.007G070900, Phvul.007G071700, Phvul.007G072700, Phvul.007G072900, Phvul.007G074400, Phvul.007G074600, Phvul.007G075000, Phvul.007G075400, Phvul.007G076700, Phvul.007G077000, Phvul.007G077900, Phvul.007G078300, Phvul.007G078600, Phvul.007G078900, Phvul.007G079100, Phvul.007G079200, Phvul.007G079500, Phvul.007G080500, Phvul.007G081500, Phvul.007G088400, Phvul.007G089000, Phvul.007G091800,
Phvul.007G091900, Phvul.007G093500, Phvul.007G094700, Phvul.007G095300, Phvul.007G095500, Phvul.007G097000, Phvul.007G101100, Phvul.007G102900, Phvul.007G104300, Phvul.007G104800, Phvul.007G109000, Phvul.007G110500, Phvul.007G111200, Phvul.007G111700, Phvul.007G114400, Phvul.007G115700, Phvul.007G116700, Phvul.007G117300, Phvul.007G117500, Phvul.007G118900, Phvul.007G119200, Phvul.007G119800, Phvul.007G121700, Phvul.007G122000, Phvul.007G122400,
Phvul.007G124900, Phvul.007G125300, Phvul.007G127500, Phvul.007G127900, Phvul.007G129600, Phvul.007G130200, Phvul.007G136600, Phvul.007G139500, Phvul.007G142400, Phvul.007G143700, Phvul.007G145100, Phvul.007G146100, Phvul.007G146900, Phvul.007G147300, Phvul.007G149000, Phvul.007G151800, Phvul.007G152600, Phvul.007G152700, Phvul.007G153800, Phvul.007G154800, Phvul.007G156100, Phvul.007G156900, Phvul.007G158800, Phvul.007G159300, Phvul.007G160100,
Phvul.007G161500, Phvul.007G162400, Phvul.007G163300, Phvul.007G166300, Phvul.007G170000, Phvul.007G172900, Phvul.007G175500, Phvul.007G178600, Phvul.007G181300, Phvul.007G184800, Phvul.007G185300, Phvul.007G186300, Phvul.007G186700, Phvul.007G186800, Phvul.007G187300, Phvul.007G187600, Phvul.007G190500, Phvul.007G191400, Phvul.007G193100, Phvul.007G194100, Phvul.007G194500, Phvul.007G197100, Phvul.007G198700, Phvul.007G203300, Phvul.007G205600,
Phvul.007G205800, Phvul.007G207200, Phvul.007G209300, Phvul.007G210900, Phvul.007G211100, Phvul.007G213000, Phvul.007G213100, Phvul.007G213200, Phvul.007G213800, Phvul.007G215600, Phvul.007G216100, Phvul.007G217100, Phvul.007G217300, Phvul.007G218600, Phvul.007G219500, Phvul.007G222400, Phvul.007G224400, Phvul.007G226400, Phvul.007G226500, Phvul.007G227500, Phvul.007G231000, Phvul.007G232500, Phvul.007G236800, Phvul.007G243700, Phvul.007G243900,
Phvul.007G247700, Phvul.007G248900, Phvul.007G250100, Phvul.007G250300, Phvul.007G256100, Phvul.007G260600, Phvul.007G260900, Phvul.007G261700, Phvul.007G262800, Phvul.007G267700, Phvul.007G268000, Phvul.007G268800, Phvul.007G269200, Phvul.007G269900, Phvul.007G272000, Phvul.007G274200, Phvul.007G278500, Phvul.007G281000, Phvul.008G000900, Phvul.008G001200, Phvul.008G001700, Phvul.008G002500, Phvul.008G003600, Phvul.008G004000, Phvul.008G004300,
Phvul.008G008100, Phvul.008G008200, Phvul.008G011100, Phvul.008G012100, Phvul.008G012400, Phvul.008G015500, Phvul.008G015700, Phvul.008G019000, Phvul.008G019800, Phvul.008G022100, Phvul.008G025000, Phvul.008G030100, Phvul.008G030500, Phvul.008G032300, Phvul.008G035700, Phvul.008G036500, Phvul.008G037700, Phvul.008G038900, Phvul.008G040200, Phvul.008G041100, Phvul.008G041800, Phvul.008G042700, Phvul.008G044800, Phvul.008G045000, Phvul.008G047000,
Phvul.008G052400, Phvul.008G052700, Phvul.008G053600, Phvul.008G056500, Phvul.008G057100, Phvul.008G067700, Phvul.008G068700, Phvul.008G075000, Phvul.008G075400, Phvul.008G076800, Phvul.008G079800, Phvul.008G084400, Phvul.008G087000, Phvul.008G087100, Phvul.008G089800, Phvul.008G091000, Phvul.008G093100, Phvul.008G095100, Phvul.008G096700, Phvul.008G101600, Phvul.008G104200, Phvul.008G105900, Phvul.008G108200, Phvul.008G111000, Phvul.008G113100,
Phvul.008G113700, Phvul.008G116800, Phvul.008G118300, Phvul.008G119300, Phvul.008G123000, Phvul.008G123300, Phvul.008G125500, Phvul.008G126500, Phvul.008G126900, Phvul.008G127900, Phvul.008G128400, Phvul.008G130100, Phvul.008G135700, Phvul.008G137800, Phvul.008G138000, Phvul.008G140900, Phvul.008G141400, Phvul.008G143000, Phvul.008G146500, Phvul.008G147600, Phvul.008G148500, Phvul.008G152100, Phvul.008G152600, Phvul.008G154600, Phvul.008G158400,
Phvul.008G159600, Phvul.008G161300, Phvul.008G161600, Phvul.008G162200, Phvul.008G163300, Phvul.008G164700, Phvul.008G165800, Phvul.008G167400, Phvul.008G169200, Phvul.008G169700, Phvul.008G170400, Phvul.008G171400, Phvul.008G171600, Phvul.008G171800, Phvul.008G175300, Phvul.008G175800, Phvul.008G176200, Phvul.008G176800, Phvul.008G179800, Phvul.008G180600, Phvul.008G180700, Phvul.008G180800, Phvul.008G181100, Phvul.008G183600, Phvul.008G183800,
Phvul.008G184600, Phvul.008G186600, Phvul.008G189100, Phvul.008G189500, Phvul.008G190500, Phvul.008G192600, Phvul.008G196900, Phvul.008G206600, Phvul.008G209200, Phvul.008G209300, Phvul.008G213400, Phvul.008G213500, Phvul.008G213700, Phvul.008G214200, Phvul.008G214900, Phvul.008G215300, Phvul.008G218700, Phvul.008G219700, Phvul.008G221100, Phvul.008G222500, Phvul.008G222600, Phvul.008G222900, Phvul.008G223500, Phvul.008G223600, Phvul.008G224300,
Phvul.008G225400, Phvul.008G230700, Phvul.008G230800, Phvul.008G231900, Phvul.008G237700, Phvul.008G240100, Phvul.008G245200, Phvul.008G245800, Phvul.008G247000, Phvul.008G247400, Phvul.008G251100, Phvul.008G252500, Phvul.008G255600, Phvul.008G258200, Phvul.008G258300, Phvul.008G261700, Phvul.008G263600, Phvul.008G264300, Phvul.008G267000, Phvul.008G268700, Phvul.008G269800, Phvul.008G270300, Phvul.008G272000, Phvul.008G276000, Phvul.008G280300,
Phvul.008G281400, Phvul.008G281900, Phvul.008G284600, Phvul.008G285500, Phvul.008G287900, Phvul.008G288400, Phvul.008G291500, Phvul.008G291700, Phvul.008G292200, Phvul.008G293100, Phvul.009G001900, Phvul.009G002400, Phvul.009G004500, Phvul.009G005000, Phvul.009G006800, Phvul.009G007100, Phvul.009G008600, Phvul.009G008900, Phvul.009G013500, Phvul.009G014600, Phvul.009G017900, Phvul.009G018100, Phvul.009G019400, Phvul.009G022500, Phvul.009G024400,
Phvul.009G026600, Phvul.009G027500, Phvul.009G029400, Phvul.009G030400, Phvul.009G031800, Phvul.009G032800, Phvul.009G033400, Phvul.009G034900, Phvul.009G036000, Phvul.009G039700, Phvul.009G040000, Phvul.009G042700, Phvul.009G044400, Phvul.009G045200, Phvul.009G047200, Phvul.009G047300, Phvul.009G050400, Phvul.009G050500, Phvul.009G052700, Phvul.009G052800, Phvul.009G056900, Phvul.009G058400, Phvul.009G058900, Phvul.009G061300, Phvul.009G062700,
Phvul.009G063100, Phvul.009G066000, Phvul.009G067600, Phvul.009G068700, Phvul.009G068800, Phvul.009G069400, Phvul.009G069700, Phvul.009G070200, Phvul.009G071400, Phvul.009G071500, Phvul.009G072100, Phvul.009G074400, Phvul.009G075500, Phvul.009G077700, Phvul.009G078100, Phvul.009G079100, Phvul.009G079200, Phvul.009G079300, Phvul.009G080300, Phvul.009G081100, Phvul.009G081600, Phvul.009G082400, Phvul.009G084900, Phvul.009G085300, Phvul.009G088400,
Phvul.009G088900, Phvul.009G089100, Phvul.009G090900, Phvul.009G092900, Phvul.009G094700, Phvul.009G095500, Phvul.009G097200, Phvul.009G100900, Phvul.009G105000, Phvul.009G106100, Phvul.009G107500, Phvul.009G113000, Phvul.009G113800, Phvul.009G114600, Phvul.009G116300, Phvul.009G118000, Phvul.009G121600, Phvul.009G122500, Phvul.009G125900, Phvul.009G127700, Phvul.009G129400, Phvul.009G131500, Phvul.009G132400, Phvul.009G132500, Phvul.009G137800,
Phvul.009G137900, Phvul.009G139400, Phvul.009G140400, Phvul.009G140900, Phvul.009G141600, Phvul.009G141800, Phvul.009G144500, Phvul.009G146700, Phvul.009G147400, Phvul.009G148200, Phvul.009G148700, Phvul.009G149000, Phvul.009G151800, Phvul.009G155300, Phvul.009G155500, Phvul.009G155600, Phvul.009G159700, Phvul.009G162500, Phvul.009G163000, Phvul.009G163200, Phvul.009G169700, Phvul.009G170700, Phvul.009G171000, Phvul.009G172600, Phvul.009G174100,
Phvul.009G174600, Phvul.009G175800, Phvul.009G177600, Phvul.009G178100, Phvul.009G178600, Phvul.009G184600, Phvul.009G186000, Phvul.009G186600, Phvul.009G187600, Phvul.009G188100, Phvul.009G188600, Phvul.009G190400, Phvul.009G192500, Phvul.009G192600, Phvul.009G192900, Phvul.009G196400, Phvul.009G196700, Phvul.009G199900, Phvul.009G200800, Phvul.009G202400, Phvul.009G206500, Phvul.009G209100, Phvul.009G209400, Phvul.009G210700, Phvul.009G212800,
Phvul.009G212900, Phvul.009G214000, Phvul.009G215100, Phvul.009G215300, Phvul.009G215800, Phvul.009G218400, Phvul.009G219600, Phvul.009G219700, Phvul.009G219800, Phvul.009G221100, Phvul.009G222100, Phvul.009G224200, Phvul.009G224600, Phvul.009G225200, Phvul.009G226400, Phvul.009G230000, Phvul.009G230100, Phvul.009G239900, Phvul.009G242000, Phvul.009G245700, Phvul.009G249600, Phvul.009G253800, Phvul.009G255100, Phvul.009G257900, Phvul.009G260600,
Phvul.010G001100, Phvul.010G002100, Phvul.010G003300, Phvul.010G004600, Phvul.010G008400, Phvul.010G010000, Phvul.010G010200, Phvul.010G012900, Phvul.010G015100, Phvul.010G017300, Phvul.010G019300, Phvul.010G019400, Phvul.010G022000, Phvul.010G024600, Phvul.010G031300, Phvul.010G032500, Phvul.010G033600, Phvul.010G034900, Phvul.010G035000, Phvul.010G037600, Phvul.010G039000, Phvul.010G044300, Phvul.010G045100, Phvul.010G045200, Phvul.010G049800,
Phvul.010G052600, Phvul.010G055400, Phvul.010G055800, Phvul.010G055900, Phvul.010G057000, Phvul.010G057300, Phvul.010G058400, Phvul.010G059400, Phvul.010G059700, Phvul.010G060900, Phvul.010G061800, Phvul.010G062700, Phvul.010G063300, Phvul.010G063600, Phvul.010G063900, Phvul.010G064600, Phvul.010G065700, Phvul.010G070700, Phvul.010G071200, Phvul.010G071400, Phvul.010G072100, Phvul.010G075500, Phvul.010G076300, Phvul.010G076600, Phvul.010G077300,
Phvul.010G078100, Phvul.010G079000, Phvul.010G083000, Phvul.010G083800, Phvul.010G084000, Phvul.010G085400, Phvul.010G086500, Phvul.010G087200, Phvul.010G091200, Phvul.010G092400, Phvul.010G093500, Phvul.010G099800, Phvul.010G100400, Phvul.010G101000, Phvul.010G102600, Phvul.010G108000, Phvul.010G111100, Phvul.010G111300, Phvul.010G113300, Phvul.010G114000, Phvul.010G114100, Phvul.010G114800, Phvul.010G118900, Phvul.010G120300, Phvul.010G120600,
Phvul.010G122400, Phvul.010G131600, Phvul.010G132700, Phvul.010G133600, Phvul.010G135400, Phvul.010G135700, Phvul.010G136200, Phvul.010G141900, Phvul.010G144100, Phvul.010G144300, Phvul.010G144800, Phvul.010G146600, Phvul.010G147300, Phvul.010G152200, Phvul.010G157500, Phvul.010G159000, Phvul.010G160200, Phvul.010G162000, Phvul.010G162200, Phvul.010G162500, Phvul.010G163300, Phvul.010G164400, Phvul.011G000100, Phvul.011G001000, Phvul.011G001900,
Phvul.011G002000, Phvul.011G002400, Phvul.011G003000, Phvul.011G004600, Phvul.011G006100, Phvul.011G008800, Phvul.011G009000, Phvul.011G009700, Phvul.011G010500, Phvul.011G011400, Phvul.011G015500, Phvul.011G016500, Phvul.011G021300, Phvul.011G021800, Phvul.011G022500, Phvul.011G029800, Phvul.011G032600, Phvul.011G035400, Phvul.011G036700, Phvul.011G036800, Phvul.011G038000, Phvul.011G042200, Phvul.011G045300, Phvul.011G046800, Phvul.011G047500,
Phvul.011G048800, Phvul.011G054600, Phvul.011G055200, Phvul.011G056300, Phvul.011G056800, Phvul.011G058400, Phvul.011G058500, Phvul.011G059300, Phvul.011G061200, Phvul.011G061700, Phvul.011G062100, Phvul.011G065900, Phvul.011G067000, Phvul.011G069200, Phvul.011G074400, Phvul.011G074700, Phvul.011G075100, Phvul.011G075500, Phvul.011G076200, Phvul.011G076400, Phvul.011G076900, Phvul.011G079600, Phvul.011G084000, Phvul.011G087700, Phvul.011G088100,
Phvul.011G088300, Phvul.011G089700, Phvul.011G090100, Phvul.011G090300, Phvul.011G092100, Phvul.011G092200, Phvul.011G093400, Phvul.011G093600, Phvul.011G095500, Phvul.011G095800, Phvul.011G100000, Phvul.011G100900, Phvul.011G104000, Phvul.011G107000, Phvul.011G107500, Phvul.011G115000, Phvul.011G117100, Phvul.011G118000, Phvul.011G119400, Phvul.011G120500, Phvul.011G120700, Phvul.011G121100, Phvul.011G121200, Phvul.011G121400, Phvul.011G122100,
Phvul.011G122200, Phvul.011G122400, Phvul.011G122600, Phvul.011G123300, Phvul.011G123700, Phvul.011G124300, Phvul.011G125100, Phvul.011G127200, Phvul.011G127700, Phvul.011G128100, Phvul.011G128900, Phvul.011G129700, Phvul.011G132600, Phvul.011G135200, Phvul.011G135800, Phvul.011G136300, Phvul.011G139600, Phvul.011G140600, Phvul.011G140700, Phvul.011G142300, Phvul.011G142400, Phvul.011G145400, Phvul.011G148300, Phvul.011G149100, Phvul.011G151500,
Phvul.011G151700, Phvul.011G152600, Phvul.011G154400, Phvul.011G156400, Phvul.011G157500, Phvul.011G158800, Phvul.011G160300, Phvul.011G161600, Phvul.011G166300, Phvul.011G166800, Phvul.011G168000, Phvul.011G168400, Phvul.011G170500, Phvul.011G170700, Phvul.011G170800, Phvul.011G171000, Phvul.011G171300, Phvul.011G171400, Phvul.011G172000, Phvul.011G172400, Phvul.011G174500, Phvul.011G175100, Phvul.011G175600, Phvul.011G175700, Phvul.011G176700,
Phvul.011G177400, Phvul.011G178800, Phvul.011G182000, Phvul.011G186500, Phvul.011G191400, Phvul.011G200100, Phvul.011G201100, Phvul.011G201300, Phvul.011G205700, Phvul.011G210900, Phvul.011G213800, Phvul.011G214700, Phvul.011G215300, Phvul.011G215800, Phvul.011G216100, Phvul.011G216600, Phvul.L000700, Phvul.L001400, Phvul.L002500, Phvul.L007400, Phvul.L008300, Phvul.L008500, Phvul.L009600, Phvul.L011500
